Organism: Clostridium senegalense. Proteins placed by automatic annotation (unreviewed entries).

Member: tRNA-guanosine(34) preQ1 transglycosylase (EC 2.4.2.29). Genes: tgt (G3M99_03245, A0A6M0GZ87)
  7-aminomethyl-7-carbaguanine + guanosine(34) in tRNA = 7-aminomethyl-7-carbaguanosine(34) in tRNA + guanine [RHEA:24104]
Member: S-adenosylmethionine:tRNA ribosyltransferase-isomerase (EC 2.4.99.17). Genes: queA (G3M99_03250, A0A6M0H062)
  7-aminomethyl-7-carbaguanosine(34) in tRNA + S-adenosyl-L-methionine = epoxyqueuosine(34) in tRNA + adenine + L-methionine + 2 H(+) [RHEA:32155]

Pathway: tRNA-queuosine biosynthesis (trna modification) in Clostridium senegalense.
